AGORA2 Lactobacillus helveticus H10: Lysine metabolism
Organism: Lactobacillus helveticus H10
10 reactions and 13 genes.
Reactions are grouped by the subsystem they have in other AGORA2 strains.

- L-Aspartate 4-semialdehyde + Pyruvate <-> 4-hydroxy-tetrahydrodipicolinate + Water + proton in the cytoplasm. 4-hydroxy-tetrahydrodipicolinate synthase, encoded by 767462.3.1425.peg.
- 4-hydroxy-tetrahydrodipicolinate + proton + Nicotinamide adenine dinucleotide - reduced <-> Water + Nicotinamide adenine dinucleotide + 2,3,4,5-Tetrahydrodipicolinate in the cytoplasm. 4-hydroxy-tetrahydrodipicolinate reductase, encoded by 767462.3.1424.peg.
- L-glutamate + Water + proton + 2,3,4,5-Tetrahydrodipicolinate -> LL-2,6-Diaminoheptanedioate + 2-Oxoglutarate in the cytoplasm. L,L-diaminopimelate aminotransferase (irreversible), encoded by 767462.3.1427.peg.
- LL-2,6-Diaminoheptanedioate <-> meso-2,6-Diaminoheptanedioate in the cytoplasm. diaminopimelate epimerase (EC 5.1.1.7), encoded by LBHH_RS06705 or WP_023061256.1.
- meso-2,6-Diaminoheptanedioate + proton -> Carbon dioxide + L-lysine in the cytoplasm. diaminopimelate decarboxylase (EC 4.1.1.20), encoded by LBHH_RS06695 or WP_014563796.1.
- 2-Oxoglutarate + N6-Acetyl-LL-2,6-diaminoheptanedioate <-> N Acetyl L 2 amino 6 oxopimelate + L-glutamate in the cytoplasm. Acetyl-L,L-diaminopimelate aminotransferase (EC 2.6.1.-), encoded by 767462.3.1169.peg or 767462.3.1426.peg.
- Nicotinamide adenine dinucleotide + 2,3,4,5-Tetrahydrodipicolinate <-> 2,3-Dihydrodipicolinate + proton + Nicotinamide adenine dinucleotide - reduced in the cytoplasm. 2,3,4,5-Tetrahydrodipicolinate:NAD+ oxidoreductase, encoded by WP_003625713.1.
- 2,3-Dihydrodipicolinate + proton + Nicotinamide adenine dinucleotide phosphate - reduced -> Nicotinamide adenine dinucleotide phosphate + 2,3,4,5-Tetrahydrodipicolinate in the cytoplasm. dihydrodipicolinate reductase (NADPH) (EC 1.3.1.26), encoded by WP_003625713.1.
- N2-Acetyl-L-aminoadipyl-delta-phosphate + Nicotinamide adenine dinucleotide phosphate - reduced -> N2-Acetyl-L-aminoadipate semialdehyde + Nicotinamide adenine dinucleotide phosphate + hydrogenphosphate in the cytoplasm. Lysine biosynthesis AAA pathway 2/AcetylCoA to Lysine, encoded by LBHH_RS06665 or WP_014563791.1.
- Water + N6-Acetyl-LL-2,6-diaminoheptanedioate -> LL-2,6-Diaminoheptanedioate + Acetate in the cytoplasm. N-acetyl-L,L-diaminopimelate deacetylase irreversible, encoded by 767462.3.1430_17.peg.

Genes: 767462.3.1427.peg, 767462.3.1424.peg, 767462.3.1425.peg, LBHH_RS06665, WP_014563791.1, 767462.3.1169.peg, 767462.3.1426.peg, 767462.3.1430_17.peg, LBHH_RS06695, WP_014563796.1, LBHH_RS06705, WP_023061256.1, WP_003625713.1